Saccharomyces_eubayanus (Yeast-Species-GEMs, models): Purine metabolism
Organism: Saccharomyces eubayanus
75 reactions and 52 genes.

1. 3',5'-cyclic-nucleotide phosphodiesterase, EC 3.1.4.53
   3',5'-cyclic dAMP + H2O -> dAMP + H+  (cytoplasm)
   Genes: A0A0L8RBT0_SACEU

2. 3',5'-cyclic-nucleotide phosphodiesterase, EC 3.1.4.53
   3',5'-cyclic IMP + H2O -> H+ + IMP  (cytoplasm)
   Genes: A0A0L8RBT0_SACEU

3. 5'-nucleotidase (IMP), EC 3.1.3.99
   H2O + IMP -> inosine + phosphate  (cytoplasm)
   Genes: A0A0L8RB73_SACEU

4. inosine phosphorylase, EC 2.4.2.1
   inosine + phosphate <-> alpha-D-ribose 1-phosphate(2-) + hypoxanthine  (cytoplasm)
   Genes: A0A0L8REN9_SACEU

5. phosphopentomutase, EC 5.4.2.2, 5.4.2.7
   alpha-D-ribose 1-phosphate(2-) <-> ribose-5-phosphate  (cytoplasm)
   Genes: A0A0L8RFI3_SACEU or A0A0L8RDC4_SACEU or A0A0L8RDY8_SACEU

6. phosphoribosylpyrophosphate synthetase, EC 2.7.6.1
   ATP + ribose-5-phosphate -> AMP + H+ + PRPP  (cytoplasm)
   Genes: (A0A0L8RMU7_SACEU and A0A0L8RHU8_SACEU) or (A0A0L8RMU7_SACEU and A0A0L8RHU8_SACEU) or (A0A0L8RFG0_SACEU and A0A0L8RMU7_SACEU) or (A0A0L8RFG0_SACEU and A0A0L8RMU7_SACEU) or (A0A0L8RFG0_SACEU and A0A0L8RAQ2_SACEU)

7. adenine phosphoribosyltransferase, EC 2.4.2.7
   adenine + PRPP -> AMP + diphosphate  (cytoplasm)
   Genes: A0A0L8RP99_SACEU or A0A0L8RDP5_SACEU

8. phosphoribosylpyrophosphate amidotransferase, EC 2.4.2.14
   H2O + L-glutamine + PRPP -> 5-phosphoribosylamine + diphosphate + L-glutamate  (cytoplasm)
   Genes: A0A0L8RDX6_SACEU

9. phosphoribosylglycinamidine synthetase, EC 6.3.3.1, 6.3.4.13
   5-phosphoribosylamine + ATP + L-glycine -> 5-phospho-ribosyl-glycineamide + ADP + H+ + phosphate  (cytoplasm)
   Genes: A0A0L8RIP2_SACEU

10. guanosine phosphorylase, EC 2.4.2.1
   guanosine + phosphate <-> alpha-D-ribose 1-phosphate(2-) + guanine  (cytoplasm)
   Genes: A0A0L8REN9_SACEU

11. guanine deaminase, EC 3.5.4.3
   guanine + H+ + H2O -> 9H-xanthine + ammonium  (cytoplasm)
   Genes: A0A0L8RKZ4_SACEU

12. adenylosuccinate synthase, EC 6.3.4.4
   GTP + IMP + L-aspartate -> adenylo-succinate + GDP + 2 H+ + phosphate  (cytoplasm)
   Genes: A0A0L8RC46_SACEU

13. adenylosuccinate lyase, EC 4.3.2.2
   adenylo-succinate <-> AMP + fumarate  (cytoplasm)
   Genes: A0A0L8RFN2_SACEU

14. IMP dehydrogenase, EC 1.1.1.205
   H2O + IMP + NAD -> H+ + NADH + xanthosine-5-phosphate  (cytoplasm)
   Genes: A0A0L8RFC8_SACEU or A0A0L8RFC8_SACEU

15. GMP synthase, EC 6.3.5.2
   ATP + H2O + L-glutamine + xanthosine-5-phosphate -> AMP + diphosphate + GMP + 2 H+ + L-glutamate  (cytoplasm)
   Genes: A0A0L8RDV0_SACEU

16. guanylate kinase, EC 2.7.4.8
   ATP + GMP -> ADP + GDP  (cytoplasm)
   Genes: A0A0L8RQ33_SACEU

17. guanylate kinase (GMP:dATP), EC 2.7.4.8
   dATP + GMP <-> dADP + GDP  (cytoplasm)
   Genes: A0A0L8RQ33_SACEU

18. nucleoside diphosphate kinase, EC 2.7.4.6
   ATP + dADP -> ADP + dATP  (cytoplasm)
   Genes: A0A0L8RFN4_SACEU

19. inosine monophosphate cyclohydrolase, EC 2.1.2.3, 3.5.4.10
   phosphoribosyl-formamido-carboxamide <-> H2O + IMP  (cytoplasm)
   Genes: A0A0L8RE81_SACEU or A0A0L8RE81_SACEU

20. 3',5'-cyclic-nucleotide phosphodiesterase, EC 3.1.4.53
   3',5'-cyclic GMP + H2O -> GMP + H+  (cytoplasm)
   Genes: A0A0L8RBT0_SACEU

21. 3',5'-cyclic-nucleotide phosphodiesterase, EC 3.1.4.53
   3',5'-cyclic CMP + H2O -> CMP + H+  (cytoplasm)
   Genes: A0A0L8RBT0_SACEU

22. 5'-phosphoribosylformyl glycinamidine synthetase, EC 6.3.5.3
   5'-phosphoribosyl-N-formylglycineamide + ATP + H2O + L-glutamine -> 5'-phosphoribosyl-N-formylglycineamidine + ADP + H+ + L-glutamate + phosphate  (cytoplasm)
   Genes: A0A0L8RK66_SACEU

23. phopshoribosylaminoimidazole synthetase, EC 6.3.3.1, 6.3.4.13
   5'-phosphoribosyl-N-formylglycineamidine + ATP -> 5'-phosphoribosyl-5-aminoimidazole + ADP + 2 H+ + phosphate  (cytoplasm)
   Genes: A0A0L8RIP2_SACEU

24. phosphoribosylaminoimidazole-carboxylase, EC 4.1.1.21
   5'-phosphoribosyl-5-aminoimidazole + ATP + CO2 + H2O -> ADP + H+ + phosphate + phosphoribosyl-carboxy-aminoimidazole  (cytoplasm)
   Genes: A0A0L8RB22_SACEU

25. phosphoribosyl amino imidazolesuccinocarbozamide synthetase, EC 6.3.2.6
   ATP + L-aspartate + phosphoribosyl-carboxy-aminoimidazole -> 5'-phosphoribosyl-4-(N-succinocarboxamide)-5-aminoimidazole + ADP + H+ + phosphate  (cytoplasm)
   Genes: A0A0L8RPJ8_SACEU

26. adenylosuccinate lyase (AICAR), EC 4.3.2.2
   5'-phosphoribosyl-4-(N-succinocarboxamide)-5-aminoimidazole -> AICAR + fumarate  (cytoplasm)
   Genes: A0A0L8RFN2_SACEU

27. phosphoribosylaminoimidazolecarboxamide formyltransferase, EC 2.1.2.3, 3.5.4.10
   10-formyl-THF + AICAR <-> phosphoribosyl-formamido-carboxamide + THF  (cytoplasm)
   Genes: A0A0L8RE81_SACEU or A0A0L8RE81_SACEU

28. adenine deaminase, EC 3.5.4.2
   adenine + H+ + H2O -> ammonium + hypoxanthine  (cytoplasm)
   Genes: A0A0L8RCB6_SACEU

29. adenosine deaminase, EC 3.5.4.2
   adenosine + H+ + H2O -> ammonium + inosine  (cytoplasm)
   Genes: A0A0L8RCB6_SACEU

30. adenosine kinase, EC 2.7.1.20
   adenosine + ATP -> ADP + AMP + H+  (cytoplasm)
   Genes: A0A0L8RHP5_SACEU

31. adenosine monophosphate deaminase, EC 3.5.4.6
   AMP + H+ + H2O -> ammonium + IMP  (cytoplasm)
   Genes: A0A0L8RCY2_SACEU

32. adenylate cyclase, EC 4.6.1.1
   ATP -> 3',5'-cyclic AMP + diphosphate  (cytoplasm)
   Genes: A0A0L8RGN3_SACEU

33. 3',5'-cyclic-nucleotide phosphodiesterase, EC 3.1.4.17, 3.1.4.53
   3',5'-cyclic AMP + H2O -> AMP + H+  (cytoplasm)
   Genes: A0A0L8RIL6_SACEU or A0A0L8RBT0_SACEU

34. adenylate kinase, EC 2.7.4.3
   AMP + ATP -> 2 ADP  (cytoplasm)
   Genes: A0A0L8RLA9_SACEU or A0A0L8RNL6_SACEU

35. allantoinase, reaction, EC 3.5.2.5
   allantoin + H2O <-> allantoate + H+  (cytoplasm)
   Genes: A0A0L8RHI8_SACEU

36. allantoate amidinohydrolase, EC 3.5.3.4
   allantoate + H2O <-> urea + ureidoglycolic acid  (cytoplasm)
   Genes: A0A0L8RIA2_SACEU

37. ureidoglycolate hydrolase, EC 4.3.2.3
   2 H+ + H2O + ureidoglycolic acid -> 2 ammonium + CO2 + glyoxylate  (cytoplasm)
   Genes: A0A0L8RHE6_SACEU

38. ATP adenylyltransferase, EC 2.7.7.5, 2.7.7.53
   ADP + ATP + H+ -> P(1),P(4)-bis(5'-adenosyl) tetraphosphate + phosphate  (cytoplasm)
   Genes: A0A0L8RPU1_SACEU or A0A0L8RMU4_SACEU

39. Ap4A hydrolase, EC 3.6.1.29
   H2O + P(1),P(4)-bis(5'-adenosyl) tetraphosphate <-> 2 ADP + 2 H+  (cytoplasm)
   Genes: A0A0L8RNZ3_SACEU

40. ATP adenylyltransferase, EC 2.7.7.5, 2.7.7.53
   ADP + GTP + H+ -> P1-(5'-adenosyl),P4-(5'-guanosyl) tetraphosphate + phosphate  (cytoplasm)
   Genes: A0A0L8RPU1_SACEU or A0A0L8RMU4_SACEU

41. ATP adenylyltransferase, EC 2.7.7.5, 2.7.7.53
   GDP + GTP + H+ -> P(1),P(4)-bis(5'-guanosyl) tetraphosphate + phosphate  (cytoplasm)
   Genes: A0A0L8RPU1_SACEU or A0A0L8RMU4_SACEU

42. ATPase, cytosolic, EC 3.6.1.5, 3.6.3.6
   ATP [cytoplasm] + H2O [cytoplasm] -> ADP [cytoplasm] + H+ [extracellular] + phosphate [cytoplasm]
   Genes: A0A0L8RKD7_SACEU

43. deoxyadenosine deaminase, EC 3.5.4.2
   2'-deoxyadenosine + H+ + H2O -> 2'-deoxyinosine + ammonium  (cytoplasm)
   Genes: A0A0L8RCB6_SACEU

44. deoxyguanylate kinase (dGMP:ATP), EC 2.7.4.8
   ATP + dGMP <-> ADP + dGDP  (cytoplasm)
   Genes: A0A0L8RQ33_SACEU

45. nucleoside diphosphate kinase, EC 2.7.4.6
   ATP + dGDP -> ADP + dGTP  (cytoplasm)
   Genes: A0A0L8RFN4_SACEU

46. nucleoside diphosphatase, EC 3.6.1.5
   ADP + H2O -> AMP + H+ + phosphate  (cytoplasm)
   Genes: A0A0L8RKD7_SACEU

47. nucleoside diphosphatase, EC 3.6.1.5
   GDP + H2O -> GMP + H+ + phosphate  (cytoplasm)
   Genes: A0A0L8RKD7_SACEU

48. nucleoside diphosphatase, EC 3.6.1.5
   H2O + UDP -> H+ + phosphate + UMP  (cytoplasm)
   Genes: A0A0L8RKD7_SACEU

49. nucleoside diphosphate kinase, EC 2.7.4.6
   ATP + dTDP -> ADP + dTTP  (cytoplasm)
   Genes: A0A0L8RFN4_SACEU

50. nucleoside diphosphate kinase, EC 2.7.4.6
   ATP + GDP -> ADP + GTP  (cytoplasm)
   Genes: A0A0L8RFN4_SACEU

51. nucleoside diphosphate kinase, EC 2.7.4.6
   ATP + dIDP <-> ADP + dITP  (cytoplasm)
   Genes: A0A0L8RFN4_SACEU

52. nucleoside diphosphate kinase, EC 2.7.4.6
   ATP + dUDP <-> ADP + dUTP  (cytoplasm)
   Genes: A0A0L8RFN4_SACEU

53. nucleoside triphosphatase, EC 3.6.1.5
   GTP + H2O -> GDP + H+ + phosphate  (cytoplasm)
   Genes: A0A0L8RFU6_SACEU or A0A0L8RKD7_SACEU or A0A0L8RP96_SACEU or A0A0L8RE54_SACEU

54. nucleoside-diphosphate kinase (ATP:UDP), EC 2.7.4.6
   ATP + UDP -> ADP + UTP  (cytoplasm)
   Genes: A0A0L8RFN4_SACEU

55. nucleoside triphosphatase, EC 3.6.1.5
   H2O + UTP -> H+ + phosphate + UDP  (cytoplasm)
   Genes: A0A0L8RKD7_SACEU

56. phosphoglucomutase, EC 5.4.2.2
   D-glucose 6-phosphate <-> D-glucose 1-phosphate  (cytoplasm)
   Genes: A0A0L8RFI3_SACEU or A0A0L8RDC4_SACEU

57. purine-nucleoside phosphorylase, EC 2.4.2.1, 2.4.2.28, 3.2.2.3
   nicotinamide ribose + phosphate -> alpha-D-ribose 1-phosphate(2-) + H+ + nicotinamide  (cytoplasm)
   Genes: A0A0L8RPK1_SACEU and A0A0L8REU9_SACEU and A0A0L8REN9_SACEU

58. guanosine phosphorylase, EC 2.4.2.1
   guanosine + phosphate <-> alpha-D-ribose 1-phosphate(2-) + guanine  (mitochondrion)
   Genes: A0A0L8REN9_SACEU

59. pyruvate kinase, EC 2.7.1.40
   ADP + H+ + phosphoenolpyruvate -> ATP + pyruvate  (cytoplasm)
   Genes: A0A0L8RPI4_SACEU or A0A0L8RBL2_SACEU

60. ribonucleotide reductase, EC 1.17.4.1
   ADP + TRX1 -> dADP + H2O + TRX1 disulphide  (cytoplasm)
   Genes: A0A0L8RKP0_SACEU or A0A0L8RK19_SACEU or A0A0L8RHA0_SACEU or A0A0L8RI34_SACEU

61. ribonucleotide reductase, EC 1.17.4.1
   ADP + TRX1 -> dADP + H2O + TRX1 disulphide  (nucleus)
   Genes: A0A0L8RKP0_SACEU or A0A0L8RK19_SACEU or A0A0L8RHA0_SACEU or A0A0L8RI34_SACEU

62. ribonucleotide reductase, EC 1.17.4.1
   CDP + TRX1 -> dCDP + H2O + TRX1 disulphide  (nucleus)
   Genes: A0A0L8RKP0_SACEU or A0A0L8RK19_SACEU or A0A0L8RHA0_SACEU or A0A0L8RI34_SACEU

63. ribonucleotide reductase, EC 1.17.4.1
   GDP + TRX1 -> dGDP + H2O + TRX1 disulphide  (cytoplasm)
   Genes: A0A0L8RKP0_SACEU or A0A0L8RK19_SACEU or A0A0L8RHA0_SACEU or A0A0L8RI34_SACEU

64. ribonucleotide reductase, EC 1.17.4.1
   GDP + TRX1 -> dGDP + H2O + TRX1 disulphide  (nucleus)
   Genes: A0A0L8RKP0_SACEU or A0A0L8RK19_SACEU or A0A0L8RHA0_SACEU or A0A0L8RI34_SACEU

65. sulfate adenylyltransferase, EC 2.7.7.4
   ATP + H+ + sulphate -> 5'-adenylyl sulfate + diphosphate  (cytoplasm)
   Genes: A0A0L8RGN5_SACEU

66. adenylyl-sulfate kinase, EC 2.7.1.25
   5'-adenylyl sulfate + ATP -> 3'-phospho-5'-adenylyl sulfate + ADP + H+  (cytoplasm)
   Genes: A0A0L8RFU0_SACEU

67. sulfate adenylyltransferase (ADP), EC 2.7.7.5, 2.7.7.53
   ADP + H+ + sulphate -> 5'-adenylyl sulfate + phosphate  (cytoplasm)
   Genes: A0A0L8RPU1_SACEU or A0A0L8RMU4_SACEU

68. nucleoside diphosphatase, EC 3.6.1.5
   CDP + H2O -> CMP + H+ + phosphate  (cytoplasm)
   Genes: A0A0L8RKD7_SACEU

69. nucleoside diphosphatase, EC 3.6.1.5
   H2O + IDP -> H+ + IMP + phosphate  (cytoplasm)
   Genes: A0A0L8RKD7_SACEU

70. nucleoside diphosphate kinase, EC 2.7.4.6
   ATP + CDP -> ADP + CTP  (cytoplasm)
   Genes: A0A0L8RFN4_SACEU

71. nucleoside triphosphatase, EC 3.6.1.5
   CTP + H2O -> CDP + H+ + phosphate  (cytoplasm)
   Genes: A0A0L8RKD7_SACEU

72. ribonucleotide reductase, EC 1.17.4.1
   CDP + TRX1 -> dCDP + H2O + TRX1 disulphide  (cytoplasm)
   Genes: A0A0L8RKP0_SACEU or A0A0L8RK19_SACEU or A0A0L8RHA0_SACEU or A0A0L8RI34_SACEU

73. nucleoside diphosphate kinase, EC 2.7.4.6
   ATP + dCDP -> ADP + dCTP  (cytoplasm)
   Genes: A0A0L8RFN4_SACEU

74. nucleoside diphosphate kinase, EC 2.7.4.6
   ATP + IDP -> ADP + ITP  (cytoplasm)
   Genes: A0A0L8RFN4_SACEU

75. nucleoside triphosphatase, EC 3.6.1.5
   H2O + ITP -> H+ + IDP + phosphate  (cytoplasm)
   Genes: A0A0L8RKD7_SACEU

Genes: A0A0L8RIL6_SACEU, A0A0L8RBT0_SACEU, A0A0L8RB73_SACEU, A0A0L8RK66_SACEU, A0A0L8RCB6_SACEU, A0A0L8RP99_SACEU, A0A0L8RDP5_SACEU, A0A0L8RHP5_SACEU, A0A0L8RCY2_SACEU, A0A0L8RGN3_SACEU, A0A0L8RLA9_SACEU, A0A0L8RNL6_SACEU, A0A0L8RFN2_SACEU, A0A0L8RC46_SACEU, A0A0L8RFU0_SACEU, A0A0L8RIA2_SACEU, A0A0L8RHI8_SACEU, A0A0L8RNZ3_SACEU, A0A0L8RPU1_SACEU, A0A0L8RMU4_SACEU, A0A0L8RKD7_SACEU, A0A0L8RQ33_SACEU, A0A0L8RDV0_SACEU, A0A0L8RKZ4_SACEU, A0A0L8RFC8_SACEU, A0A0L8RE81_SACEU, A0A0L8RFN4_SACEU, A0A0L8RFU6_SACEU, A0A0L8RP96_SACEU, A0A0L8RE54_SACEU, A0A0L8RIP2_SACEU, A0A0L8RFI3_SACEU, A0A0L8RDC4_SACEU, A0A0L8RDY8_SACEU, A0A0L8RPJ8_SACEU, A0A0L8RB22_SACEU, A0A0L8RDX6_SACEU, A0A0L8RMU7_SACEU, A0A0L8RHU8_SACEU, A0A0L8RFG0_SACEU, A0A0L8RAQ2_SACEU, A0A0L8RPK1_SACEU, A0A0L8REU9_SACEU, A0A0L8REN9_SACEU, A0A0L8RPI4_SACEU, A0A0L8RBL2_SACEU, A0A0L8RKP0_SACEU, A0A0L8RK19_SACEU, A0A0L8RHA0_SACEU, A0A0L8RI34_SACEU, A0A0L8RGN5_SACEU, A0A0L8RHE6_SACEU